Organism: Roseateles oligotrophus. Proteins placed by automatic annotation (unreviewed entries).

Sub-pathway: dinitrogen from nitrate
Step 4 of 4: nitrous-oxide reductase (EC 1.7.2.4). Genes: nosZ (HNP55_002729, A0A840LBX7)
  N2 + 2 Fe(III)-[cytochrome c] + H2O = nitrous oxide + 2 Fe(II)-[cytochrome c] + 2 H(+) [RHEA:43108]

Pathway: nitrate reduction (denitrification) (nitrogen metabolism) in Roseateles oligotrophus.
